Erythritol degradation in Rhizobium chutanense

Class: Carbohydrate metabolism. Proteins placed by automatic annotation (unreviewed entries).

Member: L-erythrulose-1-phosphate isomerase (EC 5.3.1.33). Genes: CO666_21120 (A0A2A6J8T0), tpiA (CO666_14040, A0A2A6JCM8)
  L-erythrulose 1-phosphate = D-erythrulose 4-phosphate [RHEA:49588]
